# Phosphotransferase system (PTS) - Pseudomonas fortuita
KEGG pathway pfou02060
Organism: Pseudomonas fortuita (Prokaryotes > Bacteria > other Gammaproteobacteria > Pseudomonas)
Projected from a reference pathway through KEGG orthologs, so not all of it need apply to this organism.
Class: Environmental Information Processing > Membrane transport

The phosphoenolpyruvate (PEP)-dependent phosphotransferase system (PTS) is a major mechanism used by bacteria for uptake of carbohydrates, particularly hexoses, hexitols, and disaccharides, where the source of energy is from PEP. The PTS consists of two general components, enzyme I (EI) and histidine phosphocarrier protein (HPr), and of membrane-bound sugar specific permeases (enzymes II). Each enzyme II (EII) complex consists of one or two hydrophobic integral membrane domains (domains C and D) and two hydrophilic domains (domains A and B). EII complexes may exist as distinct proteins or as a single multidomain protein. The PTS catalyzes the uptake of carbohydrates and their conversion into their respective phosphoesters during transport. There are four successive phosphoryl transfers in the PTS. Initial autophosphorylation of EI, using PEP as a substrate, is followed by transfer of the phosphoryl group from EI to HPr. EIIA catalyzes the self-phosphoryl transfer from HPr after which the phosphoryl group is transferred to histidine or cysteine residues of EIIB. The sugar is transported through the membrane-bound EIIC and is phosphorylated by the appropriate sugar-specific EIIB.

Interactions and regulation (reference wiring, genes placed by orthology):
* ptsP activates OZ911_04060 [fruA] by phosphorylation.
* pfkB is linked to beta-D-Fructose 1,6-bisphosphate (relation type not given).
* ptsP activates OZ911_04675 [ptsO] by phosphorylation.
* OZ911_04675 [ptsO] activates ptsN by phosphorylation.
* Nitrogen is linked to ptsN (relation type not given).

Genes:
* ptsP (OZ911_04050): (GenBank) phosphoenolpyruvate--protein phosphotransferase [K23993; EC 2.7.3.9, 2.7.1.202]
* OZ911_04060: PTS fructose-like transporter subunit IIB [K02770; EC 2.7.1.202]
* pfkB (OZ911_04055): (GenBank) 1-phosphofructokinase [K00882; EC 2.7.1.56]
* ptsP (OZ911_27470): (GenBank) phosphoenolpyruvate--protein phosphotransferase [K08484; EC 2.7.3.9]
* OZ911_04675: HPr family phosphocarrier protein [K08485]
* ptsN (OZ911_04685): (GenBank) PTS IIA-like nitrogen regulatory protein PtsN [K02806; EC 2.7.1.-]
